Molybdopterin biosynthesis in Listeria kieliensis

Class: Cofactor biosynthesis. Proteins placed by automatic annotation (unreviewed entries).

Member: molybdopterin molybdotransferase (EC 2.10.1.1). Genes: UR08_02990 (A0A3D8TUD9)
  adenylyl-molybdopterin + molybdate = Mo-molybdopterin + AMP + H(+) [RHEA:35047]
Member: GTP 3',8-cyclase (EC 4.1.99.22). Genes: moaA (UR08_03015, A0A3D8TU49)
  GTP + AH2 + S-adenosyl-L-methionine = (8S)-3',8-cyclo-7,8-dihydroguanosine 5'-triphosphate + 5'-deoxyadenosine + L-methionine + A + H(+) [RHEA:49576]
Member: cyclic pyranopterin monophosphate synthase (EC 4.6.1.17). Genes: moaC (UR08_03010, A0A3D8TUN0)
  (8S)-3',8-cyclo-7,8-dihydroguanosine 5'-triphosphate = cyclic pyranopterin phosphate + diphosphate [RHEA:49580]
Other members. Genes: UR08_03025 (A0A3D8TUG1)
